A KEGG organism pathway
Organism: Apis mellifera (honey bee) (Eukaryotes > Animals > Insects > Hymenoptera)
Genes are placed on KEGG's reference pathway by orthology. The organism may not use every step.

## Interactions and regulation (reference wiring, genes placed by orthology)
  tefu phosphorylates 100576640 [BRCA1].
  100576640 [BRCA1] binds 411185 [BRIP1] and 724551 [BARD1].
  100576640 [BRCA1] is linked to 725687 [BRCA2] and Sem1 (relation type not given).
  411185 [BRIP1] binds mus101.
  725687 [BRCA2] binds Sem1.
  rad50 binds mre11.
  rad50 is linked to 102653753 [NBN] (relation type not given).
  724855 [BABAM] binds 412589 [BRE] and 552601 [BRCC3].

## Genes
  rad50 (726642): DNA repair protein RAD50 [K10866; EC 3.6.-.-]
  mre11 (413400): double-strand break repair protein MRE11 [K10865]
  102653753: nibrin isoform X1 [K10867]
  tefu (725613): serine-protein kinase ATM isoform X1 [K04728; EC 2.7.11.1]
  100576640: uncharacterized protein LOC100576640 isoform X2 [K10605; EC 2.3.2.27]
  724551: BRCA1-associated RING domain protein 1 [K10683]
  411185: Fanconi anemia group J protein isoform X1 [K15362; EC 5.6.2.3]
  mus101 (410940): DNA topoisomerase 2-binding protein 1 [K10728]
  724855: BRISC and BRCA1-A complex member 1 [K20776]
  412589: BRISC and BRCA1-A complex member 2 [K12173]
  552601: lys-63-specific deubiquitinase BRCC36 [K11864; EC 3.4.19.-]
  725687: breast cancer type 2 susceptibility protein [K08775]
  Sem1 (552741): 26S proteasome complex subunit SEM1 [K10881]
  725418: replication protein [K10739]
  113219256: replication protein [K10739]
  726757: replication protein [K10740]
  552450: DNA repair protein RAD51 homolog [K04482]
  Rad51D (100576677): DNA repair protein RAD51 homolog 4 [K10871]
  Xrcc2 (102656733): DNA repair protein XRCC2 homolog [K10879]
  726326: DNA repair protein XRCC3-like isoform X1 [K10880]
  okr (409447): DNA repair and recombination protein RAD54-like isoform X1 [K10875; EC 5.6.2.-]
  552169: DNA repair and recombination protein RAD54B isoform X1 [K10877; EC 5.6.2.-]
  PolD1 (551398): DNA polymerase delta catalytic subunit isoform X2 [K02327; EC 2.7.7.7]
  727251: DNA polymerase delta small subunit isoform X1 [K02328]
  725330: DNA polymerase delta small subunit [K02328]
  100578479: DNA polymerase delta subunit 3 [K03504]
  Blm (412756): Bloom syndrome protein homolog isoform X1 [K10901; EC 5.6.2.4]
  Top3beta (552787): DNA topoisomerase 3-beta-1 isoform X2 [K03165; EC 5.6.2.1]
  Top3alpha (410571): DNA topoisomerase 3-alpha [K03165; EC 5.6.2.1]
  mus81 (725951): LOW QUALITY PROTEIN: crossover junction endonuclease MUS81 [K08991; EC 3.1.22.-]
  mms4 (552851): crossover junction endonuclease EME1 [K10882; EC 3.1.22.-]

Name of this pathway: Homologous recombination - Apis mellifera (honey bee)
KEGG pathway ame03440
Class: Genetic Information Processing > Replication and repair
